Citrate cycle (TCA cycle) in unclassified Prevotella (metagenomic species pangenome msp_1636)
Subsystem of Gut microbiome atlas model msp_1636, a genome-scale metabolic model of unclassified Prevotella (metagenomic species pangenome msp_1636). It holds 5 reactions.
The model file names no subsystems; reactions are grouped by the subsystem or pathway that their identifiers have in BiGG, VMH, KEGG or MetaCyc, so a group may be only a fragment of its pathway.

reaction | equation | compartment | EC | gene rule | PMID
(S)-malate:NAD+ oxidoreductase | NAD + L-Malate <=> NADH + Oxaloacetate + H+ | cytosol | 1.1.1.37 | - | -
Pyruvate:carbon-dioxide ligase (ADP-forming) | ATP + Pyruvate + H2CO3 <=> ADP + Phosphate + Oxaloacetate + H+ | cytosol | 6.4.1.1 | - | -
(S)-Malate hydro-lyase | L-Malate <=> H2O + Fumarate | cytosol | 4.2.1.2 | - | -
Succinate:ubiquinone oxidoreductase | Succinate + Q <=> Fumarate + QH2 | cytosol | 1.3.5.1 | - | -
2-oxoglutarate:ferredoxin oxidoreductase (decarboxylating) | CoA + 2-Oxoglutarate + 2 Oxidizedferredoxin => CO2 + 2 H+ + Succinyl-CoA + 2 Reducedferredoxin | cytosol | 1.2.7.3 | - | -